Peptidoglycan biosynthesis in Spiribacter salilacus

Class: Cell wall biogenesis. Proteins placed by automatic annotation (unreviewed entries).

Member: D-alanine--D-alanine ligase (EC 6.3.2.4). Genes: ddl (GH984_08145, A0A6N7QQ58)
  2 D-alanine + ATP = D-alanyl-D-alanine + ADP + phosphate + H(+) [RHEA:11224]
Member: UDP-N-acetylmuramate dehydrogenase (EC 1.3.1.98). Genes: murB (GH984_08140, A0A6N7R144)
  UDP-N-acetyl-alpha-D-muramate + NADP(+) = UDP-N-acetyl-3-O-(1-carboxyvinyl)-alpha-D-glucosamine + NADPH + H(+) [RHEA:12248]
Member: UDP-N-acetylmuramoyl-L-alanine--D-glutamate ligase (EC 6.3.2.9). Genes: murD (GH984_08120, A0A6N7QSV0)
  UDP-N-acetyl-alpha-D-muramoyl-L-alanine + D-glutamate + ATP = UDP-N-acetyl-alpha-D-muramoyl-L-alanyl-D-glutamate + ADP + phosphate + H(+) [RHEA:16429]
Member: UDP-N-acetylglucosamine 1-carboxyvinyltransferase (EC 2.5.1.7). Genes: murA (GH984_08010, A0A6N7QTB3)
  phosphoenolpyruvate + UDP-N-acetyl-alpha-D-glucosamine = UDP-N-acetyl-3-O-(1-carboxyvinyl)-alpha-D-glucosamine + phosphate [RHEA:18681]
Member: UDP-N-acetylmuramate--L-alanine ligase (EC 6.3.2.8). Genes: murC (GH984_08135, A0A6N7QTF1)
  UDP-N-acetyl-alpha-D-muramate + L-alanine + ATP = UDP-N-acetyl-alpha-D-muramoyl-L-alanine + ADP + phosphate + H(+) [RHEA:23372]
Member: UDP-N-acetylmuramoyl-L-alanyl-D-glutamate--2,6-diaminopimelate ligase (EC 6.3.2.13). Genes: murE (GH984_08105, A0A6N7QWG2)
  UDP-N-acetyl-alpha-D-muramoyl-L-alanyl-D-glutamate + meso-2,6-diaminopimelate + ATP = UDP-N-acetyl-alpha-D-muramoyl-L-alanyl-gamma-D-glutamyl-meso-2,6-diaminopimelate + ADP + phosphate + H(+) [RHEA:23676]
Member: peptidoglycan glycosyltransferase (EC 2.4.99.28). Genes: ftsW (GH984_08125, A0A6N7QQH2), rodA (GH984_07800, A0A6N7QT72), GH984_05045 (A0A6N7QUR5)
  [GlcNAc-(1->4)-Mur2Ac(oyl-L-Ala-gamma-D-Glu-L-Lys-D-Ala-D-Ala)](n)-di-trans,octa-cis-undecaprenyl diphosphate + beta-D-GlcNAc-(1->4)-Mur2Ac(oyl-L-Ala-gamma-D-Glu-L-Lys-D-Ala-D-Ala)-di-trans,octa-cis-undecaprenyl diphosphate = [GlcNAc-(1->4)-Mur2Ac(oyl-L-Ala-gamma-D-Glu-L-Lys-D-Ala-D-Ala)](n+1)-di-trans,octa-cis-undecaprenyl diphosphate + di-trans,octa-cis-undecaprenyl diphosphate + H(+) [RHEA:23708]
Member: UDP-N-acetylmuramoyl-tripeptide--D-alanyl-D-alanine ligase (EC 6.3.2.10). Genes: murF (GH984_08110, A0A6N7QU39)
  D-alanyl-D-alanine + UDP-N-acetyl-alpha-D-muramoyl-L-alanyl-gamma-D-glutamyl-meso-2,6-diaminopimelate + ATP = UDP-N-acetyl-alpha-D-muramoyl-L-alanyl-gamma-D-glutamyl-meso-2,6-diaminopimeloyl-D-alanyl-D-alanine + ADP + phosphate + H(+) [RHEA:28374]
Member: phospho-N-acetylmuramoyl-pentapeptide-transferase (EC 2.7.8.13). Genes: mraY (GH984_08115, A0A6N7QTD4)
  UDP-N-acetyl-alpha-D-muramoyl-L-alanyl-gamma-D-glutamyl-meso-2,6-diaminopimeloyl-D-alanyl-D-alanine + di-trans,octa-cis-undecaprenyl phosphate = di-trans,octa-cis-undecaprenyl diphospho-N-acetyl-alpha-D-muramoyl-L-alanyl-D-glutamyl-meso-2,6-diaminopimeloyl-D-alanyl-D-alanine + UMP [RHEA:28386]
Member: undecaprenyldiphospho-muramoylpentapeptide beta-N-acetylglucosaminyltransferase (EC 2.4.1.227). Genes: murG (GH984_08130, A0A6N7QRP3)
  di-trans,octa-cis-undecaprenyl diphospho-N-acetyl-alpha-D-muramoyl-L-alanyl-D-glutamyl-meso-2,6-diaminopimeloyl-D-alanyl-D-alanine + UDP-N-acetyl-alpha-D-glucosamine = di-trans,octa-cis-undecaprenyl diphospho-[N-acetyl-alpha-D-glucosaminyl-(1->4)]-N-acetyl-alpha-D-muramoyl-L-alanyl-D-glutamyl-meso-2,6-diaminopimeloyl-D-alanyl-D-alanine + UDP + H(+) [RHEA:31227]
Other members. Genes: GH984_00805 (A0A6N7QMI0), GH984_00795 (A0A6N7QNJ4), GH984_00890 (A0A6N7QPG5), GH984_07785 (A0A6N7QQD1), ftsI (GH984_08100, A0A6N7QQH9), mrdA (GH984_07805, A0A6N7QSN3), murJ (GH984_08315, A0A6N7QU78)
